Homologous recombination - Coraliomargarita algicola
KEGG pathway calg03440
Organism: Coraliomargarita algicola (Prokaryotes > Bacteria > Verrucomicrobiota > Coraliomargarita)
The steps and any description are KEGG's general ones. This genome's genes are matched to them by orthology.
Only part of this genome's gene assignments is listed here.
Class: Genetic Information Processing > Replication and repair

Homologous recombination (HR) is essential for the accurate repair of DNA double-strand breaks (DSBs), potentially lethal lesions. HR takes place in the late S-G2 phase of the cell cycle and involves the generation of a single-stranded region of DNA, followed by strand invasion, formation of a Holliday junction, DNA synthesis using the intact strand as a template, branch migration and resolution. It is investigated that RecA/Rad51 family proteins play a central role. The breast cancer susceptibility protein Brca2 and the RecQ helicase BLM (Bloom syndrome mutated) are tumor suppressors that maintain genome integrity, at least in part, through HR.

Genes
  pnp (SH580_07325): polyribonucleotide nucleotidyltransferase [K00962; EC 2.7.7.8]
  ruvC (SH580_12440): crossover junction endodeoxyribonuclease RuvC [K01159; EC 3.1.21.10]
  dnaG (SH580_09900): DNA primase [K02316; EC 2.7.7.101]
  polA (SH580_08125): DNA polymerase I [K02335; EC 2.7.7.7]
  dnaE (SH580_10490): DNA polymerase III subunit alpha [K02337; EC 2.7.7.7]
  dnaN (SH580_11685): DNA polymerase III subunit beta [K02338; EC 2.7.7.7]
  SH580_10230: 3'-5' exonuclease [K02342; EC 2.7.7.7]
  SH580_19745: 3'-5' exonuclease [K02342; EC 2.7.7.7]
  dnaX (SH580_10060): DNA polymerase III subunit gamma/tau [K02343; EC 2.7.7.7]
  SH580_16155: exonuclease SbcCD subunit D C-terminal domain-containing protein [K03547]
  ruvB (SH580_10390): holliday junction DNA helicase RuvB [K03551; EC 5.6.2.4]
  recA (SH580_10705): recombination protein RecA [K03553]
  recF (SH580_10935): DNA replication and repair protein RecF [K03629]
  recN (SH580_18720): DNA repair protein RecN (Recombination protein N) [K03631]
  SH580_06260: RecQ family ATP-dependent DNA helicase [K03654; EC 5.6.2.4]
  priA (SH580_15365): primosomal protein N' (replication factor Y) (superfamily II helicase) [K04066; EC 5.6.2.4]
  recJ (SH580_13330): single-stranded-DNA-specific exonuclease [K07462; EC 3.1.-.-]
